Thyroid hormone biosynthesis in Sphaeramia orbicularis

Class: Hormone biosynthesis. Proteins placed by automatic annotation (unreviewed entries).

Member: NAD(P)H oxidase (H2O2-forming) (EC 1.6.3.1). Genes: duox (A0A673BLW4)
  NADPH + O2 + H(+) = H2O2 + NADP(+) [RHEA:11260]
  NADH + O2 + H(+) = H2O2 + NAD(+) [RHEA:11264]
Member: NAD(P)H oxidase (H2O2-forming) (EC 1.6.3.1). Genes: duox (A0A673BMB1)
  NADH + O2 + H(+) = H2O2 + NAD(+) [RHEA:11264]
  NADPH + O2 + H(+) = H2O2 + NADP(+) [RHEA:11260]
